Organism: Phormidesmis priestleyi ULC007. Proteins placed by automatic annotation (unreviewed entries).

Sub-pathway: agmatine from L-arginine
Step 1 of 1: arginine decarboxylase (EC 4.1.1.19). Genes: speA (C7B65_09375, A0A2T1DHD1)
  L-arginine + H(+) = agmatine + CO2 [RHEA:17641]

Pathway: agmatine biosynthesis (amine and polyamine biosynthesis) in Phormidesmis priestleyi ULC007.
